# Integrated stress response (ISR) signaling pathway - Methanosarcina barkeri MS
KEGG pathway mby04156
Organism: Methanosarcina barkeri MS (Prokaryotes > Archaea > Methanobacteriota > Methanosarcina)
Genes are placed on KEGG's reference pathway by orthology. The organism may not use every step.
Class: Cellular Processes > Cell growth and death

Genes:
MSBRM_2891: Eukaryotic translation initiation factor 2 alpha subunit [K03237]
MSBRM_0190: Eukaryotic translation initiation factor 2 beta subunit [K03238]
MSBRM_2666: Eukaryotic translation initiation factor 2 gamma subunit [K03242]
MSBRM_3524: tRNA-Met [K14230]
MSBRM_3525: tRNA-Met [K14230]
MSBRM_3537: tRNA-Met [K14230]
MSBRM_3575: tRNA-Met [K14230]
MSBRM_1202: Chaperone protein DnaK [K04043]
MSBRM_2156: Chaperone protein DnaK [K04043]
MSBRM_2157: Chaperone protein DnaK [K04043]
MSBRM_0531: Heat shock protein 60 family chaperone GroEL [K04077; EC 5.6.1.7]
MSBRM_2162: Heat shock protein 60 family chaperone GroEL [K04077; EC 5.6.1.7]
MSBRM_3340: Heat shock protein 60 family chaperone GroEL [K04077; EC 5.6.1.7]
MSBRM_3445: Heat shock protein 60 family chaperone GroEL [K04077; EC 5.6.1.7]
